Hydrogen sulfide biosynthesis in Dongia mobilis

Class: Sulfur metabolism. Proteins placed by automatic annotation (unreviewed entries).

Sub-pathway: sulfite from sulfate
Step 1 of 3: sulfate adenylyltransferase (EC 2.7.7.4); adenylyl-sulfate kinase (EC 2.7.1.25). Genes: cysC (A8950_2678, A0A4R6WNZ4), cysC (A8950_2344, A0A4R6WSQ0)
  sulfate + ATP + H(+) = adenosine 5'-phosphosulfate + diphosphate [RHEA:18133]
  adenosine 5'-phosphosulfate + ATP = 3'-phosphoadenylyl sulfate + ADP + H(+) [RHEA:24152]
